FAD biosynthesis in Xenorhabdus bovienii str. kraussei Quebec

Class: Cofactor biosynthesis. Proteins placed by automatic annotation (unreviewed entries).

Sub-pathway: FAD from FMN
Step 1 of 1: FAD synthase (EC 2.7.7.2); riboflavin kinase (EC 2.7.1.26). Genes: ribF (XBKQ1_580023, A0A077PLN9)
  FMN + ATP + H(+) = FAD + diphosphate [RHEA:17237]
  riboflavin + ATP = FMN + ADP + H(+) [RHEA:14357]
